Tetrahydrofolate interconversion in Metamycoplasma auris 15026

Class: One-carbon metabolism. Proteins placed by automatic annotation (unreviewed entries).

Member: glycine hydroxymethyltransferase (EC 2.1.2.1). Genes: glyA (MAU_1040, N9V1Y4)
  (6R)-5,10-methylene-5,6,7,8-tetrahydrofolate + glycine + H2O = (6S)-5,6,7,8-tetrahydrofolate + L-serine [RHEA:15481]
Member: methenyltetrahydrofolate cyclohydrolase (EC 3.5.4.9); methylenetetrahydrofolate dehydrogenase (NADP(+)) (EC 1.5.1.5). Genes: folD (MAU_4680, N9VAH7)
  (6R)-5,10-methenyltetrahydrofolate + H2O = (6R)-10-formyltetrahydrofolate + H(+) [RHEA:23700]
  (6R)-5,10-methylene-5,6,7,8-tetrahydrofolate + NADP(+) = (6R)-5,10-methenyltetrahydrofolate + NADPH [RHEA:22812]
